A KEGG organism pathway
Organism: Idiomarina loihiensis GSL 199 (Prokaryotes > Bacteria > other Gammaproteobacteria > Idiomarina)
Derived from the reference map by orthology, which does not show that the pathway is active here.

## Reaction sequence 1 (genes listed for only part of it)
1. D-Glyceraldehyde 3-phosphate + Pyruvate <=> 1-Deoxy-D-xylulose 5-phosphate. Pyruvate + D-Glyceraldehyde 3-phosphate <=> 1-Deoxy-D-xylulose 5-phosphate + CO2 (R05636, EC 2.2.1.7). Catalysed by 1-deoxy-D-xylulose-5-phosphate synthase: K734_10770.
2. 1-Deoxy-D-xylulose 5-phosphate => 2-C-Methyl-D-erythritol 4-phosphate. 2-C-Methyl-D-erythritol 4-phosphate + NADP+ <=> 1-Deoxy-D-xylulose 5-phosphate + NADPH + H+ (R05688, EC 1.1.1.267). Catalysed by 1-deoxy-D-xylulose-5-phosphate reductoisomerase: K734_04215.
3. 2-C-Methyl-D-erythritol 4-phosphate => 4-(Cytidine 5'-diphospho)-2-C-methyl-D-erythritol. 2-C-Methyl-D-erythritol 4-phosphate + CTP <=> 4-(Cytidine 5'-diphospho)-2-C-methyl-D-erythritol + Diphosphate (R05633, EC 2.7.7.60). Catalysed by 2-C-methyl-D-erythritol 4-phosphate cytidylyltransferase: K734_03770.
4. 4-(Cytidine 5'-diphospho)-2-C-methyl-D-erythritol => 2-Phospho-4-(cytidine 5'-diphospho)-2-C-methyl-D-erythritol. 4-(Cytidine 5'-diphospho)-2-C-methyl-D-erythritol + ATP <=> 2-Phospho-4-(cytidine 5'-diphospho)-2-C-methyl-D-erythritol + ADP (R05634, EC 2.7.1.148). Catalysed by 4-diphosphocytidyl-2-C-methyl-D-erythritol kinase: K734_04665.
5. 2-Phospho-4-(cytidine 5'-diphospho)-2-C-methyl-D-erythritol => 2-C-Methyl-D-erythritol 2,4-cyclodiphosphate. 2-Phospho-4-(cytidine 5'-diphospho)-2-C-methyl-D-erythritol <=> 2-C-Methyl-D-erythritol 2,4-cyclodiphosphate + CMP (R05637, EC 4.6.1.12). Catalysed by 2-C-methyl-D-erythritol 2,4-cyclodiphosphate synthase: K734_03765.
6. 2-C-Methyl-D-erythritol 2,4-cyclodiphosphate => 1-Hydroxy-2-methyl-2-butenyl 4-diphosphate. 2-C-Methyl-D-erythritol 2,4-cyclodiphosphate + 2 Reduced ferredoxin <=> 1-Hydroxy-2-methyl-2-butenyl 4-diphosphate + H2O + 2 Oxidized ferredoxin (R08689, EC 1.17.7.1). Catalysed by (E)-4-hydroxy-3-methylbut-2-enyl-diphosphate synthase: ispG (K734_10240). Alternatively: 1-Hydroxy-2-methyl-2-butenyl 4-diphosphate + H2O + Oxidized flavodoxin <=> 2-C-Methyl-D-erythritol 2,4-cyclodiphosphate + Reduced flavodoxin (R10859, EC 1.17.7.3). Catalysed by (E)-4-hydroxy-3-methylbut-2-enyl-diphosphate synthase: ispG.
7. 1-Hydroxy-2-methyl-2-butenyl 4-diphosphate => Isopentenyl diphosphate. 1-Hydroxy-2-methyl-2-butenyl 4-diphosphate + 2 Reduced ferredoxin + 2 H+ <=> Isopentenyl diphosphate + 2 Oxidized ferredoxin + H2O (R05884, EC 1.17.7.4). Catalysed by 4-hydroxy-3-methylbut-2-en-1-yl diphosphate reductase: K734_05660.
8. Isopentenyl diphosphate <=> Dimethylallyl diphosphate. Reaction R01123. No gene is listed for this step.

## Reaction sequence 2 (genes listed for only part of it)
1. Dimethylallyl diphosphate + Isopentenyl diphosphate => Geranyl diphosphate. Dimethylallyl diphosphate + Isopentenyl diphosphate <=> Diphosphate + Geranyl diphosphate (R01658, EC 2.5.1.1). Catalysed by farnesyl diphosphate synthase: K734_10765.
2. Geranyl diphosphate + Isopentenyl diphosphate => trans,trans-Farnesyl diphosphate. Geranyl diphosphate + Isopentenyl diphosphate <=> Diphosphate + trans,trans-Farnesyl diphosphate (R02003, EC 2.5.1.10). Catalysed by farnesyl diphosphate synthase: K734_10765.
3. trans,trans-Farnesyl diphosphate + Isopentenyl diphosphate => Geranylgeranyl diphosphate. Reaction R02061. No gene is listed for this step.

## Further reactions
- Acetyl-CoA <=> Acetoacetyl-CoA. 2 Acetyl-CoA <=> CoA + Acetoacetyl-CoA (R00238, EC 2.3.1.9). Catalysed by acetyl-CoA C-acetyltransferase: K734_04380.
- trans-Anhydromevalonate 5-phosphate => Isopentenyl phosphate. trans-Anhydromevalonate 5-phosphate <=> Isopentenyl phosphate + CO2 (R12895, EC 4.1.1.126). Catalysed by flavin prenyltransferase: K734_11380.
- 1-Hydroxy-2-methyl-2-butenyl 4-diphosphate => Dimethylallyl diphosphate. Dimethylallyl diphosphate + 2 Oxidized ferredoxin + H2O <=> 1-Hydroxy-2-methyl-2-butenyl 4-diphosphate + 2 Reduced ferredoxin + 2 H+ (R08210, EC 1.17.7.4). Catalysed by 4-hydroxy-3-methylbut-2-en-1-yl diphosphate reductase: K734_05660.
- trans,trans-Farnesyl diphosphate => di-trans,poly-cis-Undecaprenyl diphosphate. trans,trans-Farnesyl diphosphate + 8 Isopentenyl diphosphate <=> di-trans,poly-cis-Undecaprenyl diphosphate + 8 Diphosphate (R06447, EC 2.5.1.31). Catalysed by undecaprenyl diphosphate synthase: K734_04225.
- trans,trans-Farnesyl diphosphate => all-trans-Octaprenyl diphosphate. trans,trans-Farnesyl diphosphate + 5 Isopentenyl diphosphate <=> all-trans-Octaprenyl diphosphate + 5 Diphosphate (R09248, EC 2.5.1.90). Catalysed by octaprenyl-diphosphate synthase: K734_02370.

The pathway described above: Terpenoid backbone biosynthesis - Idiomarina loihiensis GSL 199
KEGG pathway ili00900
Class: Metabolism > Metabolism of terpenoids and polyketides

Terpenoids, also known as isoprenoids, are a large class of natural products consisting of isoprene (C5) units. There are two biosynthetic pathways, the mevalonate pathway and the non-mevalonate pathway or the MEP/DOXP pathway, for the terpenoid building blocks: isopentenyl diphosphate (IPP) and dimethylallyl diphosphate (DMAPP). The action of prenyltransferases then generates higher-order building blocks: geranyl diphosphate (GPP), farsenyl diphosphate (FPP), and geranylgeranyl diphosphate (GGPP), which are the precursors of monoterpenoids (C10), sesquiterpenoids (C15), and diterpenoids (C20), respectively. Condensation of these building blocks gives rise to the precursors of sterols (C30) and carotenoids (C40). The MEP/DOXP pathway is absent in higher animals and fungi, but in green plants the MEP/DOXP and mevalonate pathways co-exist in separate cellular compartments. The MEP/DOXP pathway, operating in the plastids, is responsible for the formation of essential oil monoterpenes and linalyl acetate, some sesquiterpenes, diterpenes, and carotenoids and phytol. The mevalonate pathway, operating in the cytosol, gives rise to triterpenes, sterols, and most sesquiterpenes.
